Target: DPYS
Organism: Homo sapiens
Evidence: text mining, prediction, high-throughput screens or automatic expansion of pathway diagrams; not curated as such by hand
Identifier: Q14117
Protein name: Dihydropyrimidinase

Text-mined or predicted regulation:
1. Transcription factors without a cited paper, each regulates transcription of DPYS: CEBPA [PAZAR, ReMap, DoRothEA confidence B]; CEBPG [ReMap, DoRothEA confidence D]; CTCF, EGR1, FOXA1, PRDM14, SOX2, STAT1 [PAZAR, DoRothEA confidence D]; GATA3 [HOCOMOCO, PAZAR, DoRothEA confidence C]